Organism: Diversispora epigaea. Proteins placed by automatic annotation (unreviewed entries).

Member: D-arabinono-1,4-lactone oxidase (EC 1.1.3.37). Genes: Glove_415g29 (A0A397H4V7)
  D-arabinono-1,4-lactone + O2 = dehydro-D-arabinono-1,4-lactone + H2O2 + H(+) [RHEA:23756]

Pathway: L-ascorbate biosynthesis (cofactor biosynthesis) in Diversispora epigaea.
